Pyruvate metabolism in Clostridium cellobioparum DSM 1351
Subsystem of AGORA2 Clostridium cellobioparum DSM 1351, a genome-scale metabolic model of Clostridium cellobioparum DSM 1351, version 2.01. It holds 18 reactions and 33 genes.

reaction | equation | compartment | EC | gene rule | PMID
aldehyde dehydrogenase (aminoacetaldehyde, nad[c]) | Aminoacetaldehyde + H2O + NAD+ ⇌ Glycine + 2 H+ + NADH | cytosol | 1.2.1.3 | g.240320.CDS.2661 | -
acetate kinase | Acetate + ATP ⇌ Acetyl phosphate + ADP | cytosol | 2.7.2.1 | g.240320.CDS.3661 | -
phosphotransacetylase | Acetyl-CoA + phosphate ⇌ Acetyl phosphate + CoA | cytosol | 2.3.1.8 | g.240320.CDS.3432 | -
alcohol dehydrogenase (glycerol) | D-Glyceraldehyde + H+ + NADH ⇌ Glycerol + NAD+ | cytosol | 1.1.1.1 | g.240320.CDS.1661 or g.240320.CDS.3066 or g.240320.CDS.3193 | -
alcohol dehydrogenase (butanol) | butanol + NAD+ ⇌ Butanal + H+ + NADH | cytosol | 1.1.1.- | unknown gene and g.240320.CDS.4011 | -
Hydroxyacylglutathione Hydrolase | H2O + (R)-S-lactoylglutathionate(1-) → Reduced glutathione + H+ + D-lactate | cytosol | 3.1.2.6 | g.240320.CDS.859 | -
S lactate acetaldehyde lyase formate forming | L-lactate → Acetaldehyde + Formate | cytosol | - | g.240320.CDS.2413 or g.240320.CDS.3364 | -
acetaldehyde dehydrogenase (acetylating) | Acetaldehyde + CoA + NAD+ ⇌ Acetyl-CoA + H+ + NADH | cytosol | 1.2.1.10 | g.240320.CDS.1661 or g.240320.CDS.3193 | -
Acetyl-CoA:carbon-dioxide ligase (ADP-forming) | Acetyl-CoA + Carboxybiotin-carboxyl-carrier protein → Holocarboxylase (biotin covalent bound to Lys residue of apoC) + Malonyl-CoA | cytosol | 6.4.1.2 | g.240320.CDS.2695 and g.240320.CDS.2695 | -
Pyruvate-flavodoxin oxidoreductase (EC 1.2.7.-) | Acetyl-CoA + CO2 + Reduced ferredoxin ⇌ CoA + Oxidized ferredoxin + H+ + Pyruvate | cytosol | 1.2.7.1 | g.240320.CDS.2598 or g.240320.CDS.2177 or g.240320.CDS.2797 or g.240320.CDS.2734 or g.240320.CDS.3859 | -
pyruvate formate lyase | CoA + Pyruvate → Acetyl-CoA + Formate | cytosol | 2.3.1.54 | (g.240320.CDS.3152 or g.240320.CDS.3986 or g.240320.CDS.5097 or g.240320.CDS.4759 or g.240320.CDS.150 or g.240320.CDS.1141) or (g.240320.CDS.5170 or g.240320.CDS.3291 or g.240320.CDS.4672 or g.240320.CDS.1321) | -
pyruvate decarboxylase | H+ + Pyruvate → Acetaldehyde + CO2 | cytosol | 4.1.1.1 | g.240320.CDS.100 or g.240320.CDS.100 | -
Lactaldehyde reductase (glycolaldehyde) | glycolaldehyde + H+ + NADH ⇌ 1,2-Ethanediol + NAD+ | cytosol | - | g.240320.CDS.511 | -
L-Lactate dehydrogenase, irreversible | 2 Ferricytochrome c + L-lactate → 2 Ferrocytochrome C + 2 H+ + Pyruvate | cytosol | - | g.240320.CDS.416 or g.240320.CDS.1669 | -
L-Lactate dehydrogenase (ubiquinone) | L-lactate + Ubiquinone-8 → Pyruvate + Ubiquinol-8 | cytosol | 1.1.2.3 | g.240320.CDS.1669 or g.240320.CDS.416 | -
L-Lactate dehydrogenase (menaquinone) | L-lactate + Menaquinone 8 → Menaquinol 8 + Pyruvate | cytosol | 1.1.2.3 | g.240320.CDS.1669 or g.240320.CDS.416 | -
Malic Enzyme (NADP) | L-malate + NADP+ → CO2 + NADPH + Pyruvate | cytosol | 1.1.1.40 | g.240320.CDS.1110 | -
Methylglyoxal Synthase | Dihydroxyacetone phosphate → methylglyoxal + phosphate | cytosol | 4.2.3.3 | g.240320.CDS.2285 or g.240320.CDS.3183 | -

Genes: g.240320.CDS.2661, g.240320.CDS.1661, g.240320.CDS.3193, g.240320.CDS.2695, g.240320.CDS.3661, g.240320.CDS.3066, g.240320.CDS.4011, g.240320.CDS.859, g.240320.CDS.2413, g.240320.CDS.3364, g.240320.CDS.511, g.240320.CDS.416, g.240320.CDS.1669, g.240320.CDS.1110, g.240320.CDS.2285, g.240320.CDS.3183, g.240320.CDS.3152, g.240320.CDS.3986, g.240320.CDS.5097, g.240320.CDS.4759, g.240320.CDS.150, g.240320.CDS.1141, g.240320.CDS.5170, g.240320.CDS.3291, g.240320.CDS.4672, g.240320.CDS.1321, g.240320.CDS.2598, g.240320.CDS.2177, g.240320.CDS.2797, g.240320.CDS.2734, g.240320.CDS.3859, g.240320.CDS.3432, g.240320.CDS.100